Organism: Mus musculus (translated from human by orthology)
Evidence: text mining, prediction, high-throughput screens or automatic expansion of pathway diagrams; not curated as such by hand

Text-mined or predicted regulation:
- Transcription factors without a cited paper, each regulates transcription of [this gene product]: Cebpa, Ctcf, E2f1, Egr1, Ets1, Fos, Foxa1, Foxp1, Hnf4a, Runx1, Stat1, Tfap2c [PAZAR, DoRothEA confidence D]; Deaf1, Elk1, Etv1, Klf1, Mbd1, Tead2, Zkscan1 [ReMap, DoRothEA confidence D]; Jund [ENCODE-proximal]

Target: Rps19bp1
Identifier: Q8C6B9
Protein name: Active regulator of SIRT1